EMBL GEMs Brevibacterium yomogidense B Co 03 10: Aromatic Compounds Degradation, B Ketoadipate pathway
Organism: Brevibacterium yomogidense B Co 03 10
6 reactions and 8 genes.
The model file names no subsystems; reactions are grouped by the subsystem or pathway that their identifiers have in BiGG, VMH, KEGG or MetaCyc, so a group may be only a fragment of its pathway.

reaction | equation | compartment | EC | gene rule | PMID
4 hydroxybenzoate NADPHoxygen oxidoreductase  3 hydroxylating | 4-Hydroxybenzoate + H+ + NADPH + O2 -> H2O + NADP+ + 3,4-Dihydroxybenzoate | cytosol | 1.14.13.33 | WP_087004122.1 | -
Protocatechuate 3 4 dioxygenase | O2 + 3,4-Dihydroxybenzoate -> 2 H+ + Cis,cis-Butadiene-1,2,4-tricarboxylate | cytosol | 1.13.11.3 | WP_087004127.1 and WP_087004129.1 | -
MUCCY kt | H+ + Cis,cis-Butadiene-1,2,4-tricarboxylate -> 4-Carboxymuconolactone | cytosol | 5.5.1.2 | WP_087004132.1 | -
4CMLCL kt | H+ + 4-Carboxymuconolactone -> CO2 + 5-Oxo-4,5-dihydrofuran-2-acetate | cytosol | 4.1.1.44 | WP_087004135.1 | -
3-oxoadipate enol-lactone hydrolase | H2O + 5-Oxo-4,5-dihydrofuran-2-acetate -> H+ + 3-Oxoadipate | cytosol | 3.1.1.24 | WP_087008550.1 or WP_087008799.1 | -
Dehydroshikimate dehydratase | 3-Dehydroshikimate -> H2O + 3,4-Dihydroxybenzoate | cytosol | 4.2.1.118 | WP_087004092.1 | -